Gut microbiome atlas model msp_0296: genome-scale metabolic model of unclassified Roseburia (metagenomic species pangenome msp_0296)
An automatically built model of a metagenomic species pangenome from the Human Gut Microbiome Atlas. It has no gene rules.

The model has 1569 reactions, 1569 metabolites and 0 genes. Metabolites by compartment: cytosol 1422, boundary 146, extracellularC 1.
The model file names no subsystems; reactions are grouped by the subsystem or pathway that their identifiers have in BiGG, VMH, KEGG or MetaCyc, so a group may be only a fragment of its pathway.

Subsystems (reactions, genes):
- Reactions with no subsystem: 453, 0
- Transport: 157, 0
- Exchange and demand reactions: 138, 0
- Purine metabolism: 60, 0
- Pyrimidine metabolism: 39, 0
- Porphyrin and chlorophyll metabolism: 36, 0
- Cysteine and methionine metabolism: 26, 0
- Arginine and proline metabolism: 23, 0
- Amino sugar and nucleotide sugar metabolism: 22, 0
- Glycine, serine and threonine metabolism: 21, 0
- Fatty acid biosynthesis: 21, 0
- Glycolysis / Gluconeogenesis: 20, 0
- Phenylalanine, tyrosine and tryptophan biosynthesis: 18, 0
- Aminoacyl-tRNA biosynthesis: 18, 0
- Alanine, aspartate and glutamate metabolism: 17, 0
- Starch and sucrose metabolism: 16, 0
- Pentose phosphate pathway: 16, 0
- Terpenoid backbone biosynthesis: 16, 0
- Nicotinate and nicotinamide metabolism: 15, 0
- Pantothenate and CoA biosynthesis: 14, 0
- Lysine biosynthesis: 14, 0
- Fructose and mannose metabolism: 14, 0
- One carbon pool by folate: 14, 0
- Pentose and glucuronate interconversions: 13, 0
- Glyoxylate and dicarboxylate metabolism: 12, 0
- Valine, leucine and isoleucine biosynthesis: 12, 0
- Histidine metabolism: 12, 0
- Pyruvate metabolism: 11, 0
- Folate biosynthesis: 11, 0
- Fatty Acid Degradation: 10, 0
- Thiamine metabolism: 10, 0
- Tryptophan metabolism: 10, 0
- Drug metabolism - other enzymes: 10, 0
- Riboflavin metabolism: 9, 0
- Citrate cycle (TCA cycle): 9, 0
- Tyrosine metabolism: 9, 0
- Galactose metabolism: 8, 0
- Propanoate metabolism: 8, 0
- Phenylalanine metabolism: 8, 0
- Glycerolipid metabolism: 8, 0
- Butanoate metabolism: 8, 0
- Peptidoglycan biosynthesis: 8, 0
- Glycerophospholipid metabolism: 7, 0
- Valine, leucine and isoleucine degradation: 7, 0
- Methane metabolism: 6, 0
- Glutathione metabolism: 6, 0
- Streptomycin biosynthesis: 6, 0
- beta-Alanine metabolism: 6, 0
- Ascorbate and aldarate metabolism: 6, 0
- Lipopolysaccharide biosynthesis: 6, 0
- Selenocompound metabolism: 6, 0
- Chloroalkane and chloroalkene degradation: 6, 0
- Benzoate degradation: 5, 0
- Chlorocyclohexane and chlorobenzene degradation: 5, 0
- Nitrogen metabolism: 4, 0
- Taurine and hypotaurine metabolism: 4, 0
- Sulfur metabolism: 4, 0
- Polyketide sugar unit biosynthesis: 4, 0
- Primary bile acid biosynthesis: 4, 0
- Vitamin B6 metabolism: 3, 0
- D-Glutamine and D-glutamate metabolism: 3, 0
- Synthesis and degradation of ketone bodies: 3, 0
- Lysine degradation: 3, 0
- Retinol metabolism: 3, 0
- alpha-Linolenic acid metabolism: 3, 0
- Drug metabolism - cytochrome P450: 3, 0
- Carbon fixation pathways in prokaryotes: 2, 0
- D-Alanine metabolism: 2, 0
- Carbon fixation in photosynthetic organisms: 2, 0
- Biotin metabolism: 2, 0
- Fatty acid elongation: 2, 0
- Inositol phosphate metabolism: 2, 0
- L-idonate degradation: 2, 0
- Cyanoamino acid metabolism: 2, 0
- Aminobenzoate degradation: 2, 0
- Sphingolipid metabolism: 2, 0
- Phenylpropanoid biosynthesis: 2, 0
- Xylene degradation: 2, 0
- Butirosin and neomycin biosynthesis: 2, 0
- Limonene and pinene degradation: 2, 0
- Arachidonic acid metabolism: 2, 0
- Lipoic acid metabolism: 2, 0
- (aminomethyl)phosphonate degradation: 1, 0
- pyruvate fermentation to acetate and lactate I: 1, 0
- superoxide radicals degradation: 1, 0
- glucose and glucose-1-phosphate degradation: 1, 0
- superpathway of chorismate metabolism: 1, 0
- S-methyl-5-thio-alpha-D-ribose 1-phosphate degradation II: 1, 0
- Ubiquinone and other terpenoid-quinone biosynthesis: 1, 0
- beta-alanine biosynthesis II: 1, 0
- glycerol degradation V: 1, 0
- succinoglycan biosynthesis: 1, 0
- 4-hydroxyphenylacetate degradation: 1, 0
- sedoheptulose bisphosphate bypass: 1, 0
- L-lysine biosynthesis I: 1, 0
- C5-Branched dibasic acid metabolism: 1, 0
- glycocholate metabolism (bacteria): 1, 0
- superpathway of seleno-compound metabolism: 1, 0
- Caprolactam degradation: 1, 0
- D-Arginine and D-ornithine metabolism: 1, 0
- enterobacterial common antigen biosynthesis: 1, 0
- lactose degradation II: 1, 0
- Styrene degradation: 1, 0
- Ethylbenzene degradation: 1, 0
- poly(ribitol phosphate) wall teichoic acid biosynthesis I (B. subtilis): 1, 0
- acetyl-CoA fermentation to butanoate II: 1, 0
- Isoflavonoid biosynthesis: 1, 0
- Biosynthesis of ansamycins: 1, 0
- colanic acid building blocks biosynthesis: 1, 0
- kojibiose degradation: 1, 0
- oxalate degradation II: 1, 0
- long-chain fatty acid activation: 1, 0
- N-Glycan biosynthesis: 1, 0
- S-adenosyl-L-methionine cycle I: 1, 0
- Ether lipid metabolism: 1, 0
- Glycosphingolipid biosynthesis - ganglio series: 1, 0
- Penicillin and cephalosporin biosynthesis: 1, 0
- UREA CYCLE: 1, 0
- vancomycin resistance I: 1, 0
- Biosynthesis of unsaturated fatty acids: 1, 0
- superpathway of cytosolic glycolysis (plants), pyruvate dehydrogenase and TCA cycle: 1, 0
- superpathway of fatty acid biosynthesis II (plant): 1, 0
- superpathway of branched chain amino acid biosynthesis: 1, 0
- superpathway of methylglyoxal degradation: 1, 0
- spermine and spermidine degradation I: 1, 0
- superpathway of phospholipid biosynthesis I (bacteria): 1, 0
- Flavone and flavonol biosynthesis: 1, 0
- Phosphonate and phosphinate metabolism: 1, 0
- sulfide oxidation III (persulfide dioxygenase): 1, 0
- ketogluconate metabolism: 1, 0
- ATP biosynthesis: 1, 0
- L-leucine degradation I: 1, 0

Biomass reaction Biomass_Bacteria: 54.613 H2O + 59.98 ATP + 0.001787 NAD + 4.5e-05 NADH + 0.000335 NADPH + 0.000112 NADP + 0.000168 CoA + 0.01128 NH3 + 0.000223 FAD + 0.000223 Pyridoxal phosphate + 0.000223 S-Adenosyl-L-methionine + 0.000279 Acetyl-CoA + 0.2557 L-Glutamate + 0.000223 Heme + 0.003008 Mn2+ + 0.5953 Glycine + 0.003008 Zn2+ + 0.4991 L-Alanine + 0.2091 GTP + 0.3334 L-Lysine + 0.2342 L-Aspartate + 0.000223 GSH + 0.00376 Sulfate + 0.2874 L-Arginine + 0.1298 CTP + 0.2557 L-Glutamine + 0.2097 L-Serine + 0.000223 TPP + 0.003008 Cu2+ + 0.1493 L-Methionine + 0.1401 UTP + 0.004512 Ca2+ + 0.05523 L-Tryptophan + 0.18 L-Phenylalanine + 0.134 L-Tyrosine + 3.1e-05 Malonyl-CoA + 9.8e-05 Succinyl-CoA + 0.08899 L-Cysteine + 0.000223 Tetrahydrofolate + 0.004512 Cl- + 0.4378 L-Leucine + 0.02481 dATP + 0.03327 Putrescine + 0.0921 L-Histidine + 0.000223 5-10-Methylenetetrahydrofolate + 0.2148 L-Proline + 0.2342 L-Asparagine + 0.003008 Co2+ + 0.4119 L-Valine + 0.2465 L-Threonine + 0.000223 10-Formyltetrahydrofolate + 0.000223 Chorismate + 0.000223 Riboflavin + 0.02561 dGTP + 0.007519 Mg + 0.006744 Spermidine + 0.2823 L-Isoleucine + 0.000223 5-Methyltetrahydrofolate + 0.02561 dCTP + 0.02481 TTP + 0.000223 Siroheme + 5.5e-05 Bactoprenyl diphosphate + 0.006767 Fe2+ + 0.006767 fe3 + 0.001345 two linked disacharide tripeptide murein units (uncrosslinked, middle of chain) + 0.000605 two disacharide linked murein units, tripeptide crosslinked tetrapeptide (A2pm->D-ala) (middle of chain) + 0.005381 two linked disacharide tetrapeptide murein units (uncrosslinked, middle of chain) + 0.005448 two disacharide linked murein units, tetrapeptide corsslinked tetrapeptide (A2pm->D-ala) (middle of chain) + 0.000673 three disacharide linked murein units (tetrapeptide crosslinked tetrapeptide (A2pm->D-ala) & tetrapeptide corsslinked tetrapeptide (A2pm->D-ala)) (middle of chain) => 59.81 ADP + 58.8062 Phosphate + 0.7498 PPi + 59.81 H+ + Biomass